Hexose metabolism in Telluria aromaticivorans

Class: Carbohydrate metabolism. Proteins placed by automatic annotation (unreviewed entries).

Member: aldose 1-epimerase (EC 5.1.3.3). Genes: HGB41_15415 (A0A7Y2K1H5)
  alpha-D-glucose = beta-D-glucose [RHEA:10264]
